A KEGG organism pathway
Organism: Streptococcus parasanguinis ATCC 15912 (Prokaryotes > Bacteria > Bacilli > Streptococcus)
Projected from a reference pathway through KEGG orthologs, so not all of it need apply to this organism.

Reaction sequence 1 (genes listed for only part of it)
1) GTP => Formamidopyrimidine nucleoside triphosphate. GTP + H2O <=> Formamidopyrimidine nucleoside triphosphate (R00428, EC 3.5.4.16). Catalysed by GTP cyclohydrolase IA: folE (HMPREF0833_11667).
2) Formamidopyrimidine nucleoside triphosphate => 2,5-Diaminopyrimidine nucleoside triphosphate. Formamidopyrimidine nucleoside triphosphate + H2O <=> 2,5-Diaminopyrimidine nucleoside triphosphate + Formate (R05046, EC 3.5.4.16). Catalysed by GTP cyclohydrolase IA: folE.
3) 2,5-Diaminopyrimidine nucleoside triphosphate <=> 2,5-Diamino-6-(5'-triphosphoryl-3',4'-trihydroxy-2'-oxopentyl)-amino-4-oxopyrimidine (R05048, EC 3.5.4.16). Catalysed by GTP cyclohydrolase IA: folE.
4) 2,5-Diamino-6-(5'-triphosphoryl-3',4'-trihydroxy-2'-oxopentyl)-amino-4-oxopyrimidine => 7,8-Dihydroneopterin 3'-triphosphate. 7,8-Dihydroneopterin 3'-triphosphate + H2O <=> 2,5-Diamino-6-(5'-triphosphoryl-3',4'-trihydroxy-2'-oxopentyl)-amino-4-oxopyrimidine (R04639, EC 3.5.4.16). Catalysed by GTP cyclohydrolase IA: folE.
5) 7,8-Dihydroneopterin 3'-triphosphate => Dihydroneopterin phosphate. Reaction R04638. No gene is listed for this step.
6) Dihydroneopterin phosphate => 7,8-Dihydroneopterin. Reaction R04621. No gene is listed for this step.
7) 7,8-Dihydroneopterin => 6-(Hydroxymethyl)-7,8-dihydropterin. 7,8-Dihydroneopterin <=> Glycolaldehyde + 6-(Hydroxymethyl)-7,8-dihydropterin (R03504, EC 4.1.2.25). Catalysed by dihydroneopterin aldolase / 2-amino-4-hydroxy-6-hydroxymethyldihydropteridine diphosphokinase: folK (HMPREF0833_11668).
8) 6-(Hydroxymethyl)-7,8-dihydropterin => 6-Hydroxymethyl-7,8-dihydropterin diphosphate. ATP + 6-(Hydroxymethyl)-7,8-dihydropterin <=> AMP + 6-Hydroxymethyl-7,8-dihydropterin diphosphate (R03503, EC 2.7.6.3). Catalysed by dihydroneopterin aldolase / 2-amino-4-hydroxy-6-hydroxymethyldihydropteridine diphosphokinase: folK.
9) From the product of step 7: 6-(Hydroxymethyl)-7,8-dihydropterin => Dihydropteroate. 6-(Hydroxymethyl)-7,8-dihydropterin + 4-Aminobenzoate <=> Dihydropteroate + H2O (R03066, EC 2.5.1.15). Catalysed by dihydropteroate synthase: folP (HMPREF0833_11665).
10) From the product of step 8: 6-Hydroxymethyl-7,8-dihydropterin diphosphate => Dihydropteroate. 6-Hydroxymethyl-7,8-dihydropterin diphosphate + 4-Aminobenzoate <=> Diphosphate + Dihydropteroate (R03067, EC 2.5.1.15). Catalysed by dihydropteroate synthase: folP.
11) Dihydropteroate => Dihydrofolate. ATP + Dihydropteroate + L-Glutamate <=> ADP + Orthophosphate + Dihydrofolate (R02237, EC 6.3.2.12, 6.3.2.17). Catalysed by dihydrofolate synthase / folylpolyglutamate synthase: folC (HMPREF0833_11396), folC (HMPREF0833_11666).
12) Dihydrofolate <=> Tetrahydrofolate. Tetrahydrofolate + NAD+ <=> Dihydrofolate + NADH + H+ (R00936, EC 1.5.1.3). Catalysed by dihydrofolate reductase: folA (HMPREF0833_10581). Alternatively: Tetrahydrofolate + NADP+ <=> Dihydrofolate + NADPH + H+ (R00939, EC 1.5.1.3). Catalysed by dihydrofolate reductase: folA.

Further reactions
- Dihydrofolate <=> Folate. Dihydrofolate + NAD+ <=> Folate + NADH + H+ (R02235, EC 1.5.1.3). Catalysed by dihydrofolate reductase: folA.
- Folate => Tetrahydrofolate. Tetrahydrofolate + 2 NAD+ <=> Folate + 2 NADH + 2 H+ (R00937, EC 1.5.1.3). Catalysed by dihydrofolate reductase: folA.
- Tetrahydrofolate <=> THF-L-glutamate. ATP + Tetrahydrofolate + L-Glutamate <=> ADP + Orthophosphate + THF-L-glutamate (R00942, EC 6.3.2.17). Catalysed by dihydrofolate synthase / folylpolyglutamate synthase: folC.
- Folate => Tetrahydrofolate. Tetrahydrofolate + 2 NADP+ <=> Folate + 2 NADPH + 2 H+ (R00940, EC 1.5.1.3). Catalysed by dihydrofolate reductase: folA.
- Dihydrofolate <=> Folate. Dihydrofolate + NADP+ <=> Folate + NADPH + H+ (R02236, EC 1.5.1.3). Catalysed by dihydrofolate reductase: folA.
- 7,8-Dihydrobiopterin => Tetrahydrobiopterin. Tetrahydrobiopterin + NADP+ <=> 7,8-Dihydrobiopterin + NADPH + H+ (R11765, EC 1.5.1.3). Catalysed by dihydrofolate reductase: folA.
- Chorismate => 4-Amino-4-deoxychorismate. Chorismate + L-Glutamine <=> 4-Amino-4-deoxychorismate + L-Glutamate (R01716, EC 2.6.1.85). Catalysed by para-aminobenzoate synthetase / 4-amino-4-deoxychorismate lyase: pabB (HMPREF0833_11186).
- 4-Amino-4-deoxychorismate => 4-Aminobenzoate. 4-Amino-4-deoxychorismate <=> 4-Aminobenzoate + Pyruvate (R05553, EC 4.1.3.38). Catalysed by para-aminobenzoate synthetase / 4-amino-4-deoxychorismate lyase: pabB.
- THF-polyglutamate <=> THF-polyglutamate. ATP + THF-polyglutamate(n) + L-Glutamate <=> ADP + Orthophosphate + THF-polyglutamate(n+1) (R04241, EC 6.3.2.17). Catalysed by dihydrofolate synthase / folylpolyglutamate synthase: folC.

The pathway described above: Folate biosynthesis - Streptococcus parasanguinis ATCC 15912
KEGG pathway scp00790
Class: Metabolism > Metabolism of cofactors and vitamins
